Organism: Aspergillus chevalieri. Proteins placed by automatic annotation (unreviewed entries).

Sub-pathway: L-homoserine from L-aspartate
Step 3 of 3: homoserine dehydrogenase (EC 1.1.1.3). Genes: ACHE_21151S (A0A7R7VJ67)
  L-homoserine + NADP(+) = L-aspartate 4-semialdehyde + NADPH + H(+) [RHEA:15761]

Not placed at a step:
Other members. Genes: MET6 (ACHE_20638A, A0A7R7VI68)

Pathway: L-methionine biosynthesis via de novo pathway (amino-acid biosynthesis) in Aspergillus chevalieri.
